Pathway: Pentose and glucuronate interconversions - Streptococcus suivaginalis
KEGG pathway ssuv00040
Organism: Streptococcus suivaginalis (Prokaryotes > Bacteria > Bacilli > Streptococcus)
Genes are placed on KEGG's reference pathway by orthology. The organism may not use every step.
Only part of this genome's gene assignments is listed here.
Class: Metabolism > Carbohydrate metabolism

Reactions:
* D-Glucose 1-phosphate => UDP-glucose. UTP + D-Glucose 1-phosphate <=> Diphosphate + UDP-glucose (R00289, EC 2.7.7.9). Catalysed by UTP--glucose-1-phosphate uridylyltransferase: galU (PXH68_08835).
* D-Ribulose 5-phosphate <=> D-Xylulose 5-phosphate (R01529, EC 5.1.3.1). Catalysed by ribulose-phosphate 3-epimerase: rpe (PXH68_08650).
